Sulfur metabolism in Bradyrhizobium erythrophlei MT12
Subsystem of EMBL GEMs Bradyrhizobium erythrophlei MT12, a genome-scale metabolic model of Bradyrhizobium erythrophlei MT12. It holds 5 reactions and 4 genes.
The model file names no subsystems; reactions are grouped by the subsystem or pathway that their identifiers have in BiGG, VMH, KEGG or MetaCyc, so a group may be only a fragment of its pathway.

- Reduced FMN + O2 + Taurine → Aminoacetaldehyde + FMN + H+ + H2O + Sulfite in the cytosol. FMNH2 dependent monooxygenase, encoded by WP_092117284.1.
- Aminoacetaldehyde + H2O + Nicotinamide adenine dinucleotide → Glycine + 2 H+ + Nicotinamide adenine dinucleotide - reduced in the cytosol. Aminoacetaldehyde oxidation, encoded by WP_092115242.1.
- 5 H+ + 3 Nicotinamide adenine dinucleotide phosphate - reduced + Sulfite → 3 H2O + Hydrogen sulfide + 3 Nicotinamide adenine dinucleotide phosphate in the cytosol. Sulfite reductase (NADPH2) (EC 1.8.1.2), encoded by WP_092118895.1 and WP_092124628.1.
- 2 Reduced glutathione + Thiosulfate ⇌ Oxidized glutathione + Hydrogen sulfide + Sulfite in the cytosol. Thiosulfate Reductase (EC 2.8.1.3), no gene assigned.
- 3 H2O + 3 Nicotinamide adenine dinucleotide phosphate + Methanethiol ⇌ 4 H+ + Methanesulfonate + 3 Nicotinamide adenine dinucleotide phosphate - reduced in the cytosol. Metanesulfonate reductase  NADPH2 (EC 1.8.2.2), no gene assigned.

Genes: WP_092115242.1, WP_092117284.1, WP_092118895.1, WP_092124628.1